MapMan bin: Coenzyme metabolism > NAD/NADP biosynthesis > Preiss-Handler salvage pathway
Species: Utricularia gibba
Database: MapMan bin assignment (PLAZA 5.0)
Identifier: 7.9.2
Parent bin: Coenzyme metabolism > NAD/NADP biosynthesis
Child terms with annotated genes: Coenzyme metabolism > NAD/NADP biosynthesis > Preiss-Handler salvage pathway > nicotinamidase (NIC) (2); Coenzyme metabolism > NAD/NADP biosynthesis > Preiss-Handler salvage pathway > nicotinate phosphoribosyltransferase (NAPRT) (1)

Coenzyme metabolism > NAD/NADP biosynthesis > Preiss-Handler salvage pathway > nicotinamidase (NIC) (2):
- unitig_578.g16567
- unitig_32.g10711

Coenzyme metabolism > NAD/NADP biosynthesis > Preiss-Handler salvage pathway > nicotinate phosphoribosyltransferase (NAPRT) (1):
- unitig_899.g14947
